Glycolysis / Gluconeogenesis - Nodularia sphaerocarpa
KEGG pathway nsph00010
Organism: Nodularia sphaerocarpa (Prokaryotes > Bacteria > Cyanobacteriota > Nodularia)
Derived from the reference map by orthology, which does not show that the pathway is active here.
Class: Metabolism > Carbohydrate metabolism

Glycolysis (Embden-Meyerhof pathway), glucose => pyruvate (module M00001, complete in this genome)
1) alpha-D-Glucose => alpha-D-Glucose 6-phosphate. ATP + alpha-D-Glucose <=> ADP + alpha-D-Glucose 6-phosphate (R01786, EC 2.7.1.2). Catalysed by glucokinase: glk (BDGGKGIB_03927); glucokinase: glkA_1 (BDGGKGIB_02242), glkA_2 (BDGGKGIB_02388). Alternatively: Polyphosphate + alpha-D-Glucose <=> Polyphosphate + alpha-D-Glucose 6-phosphate (R02189, EC 2.7.1.63). Catalysed by polyphosphate glucokinase: ppgK (BDGGKGIB_04486).
2) alpha-D-Glucose 6-phosphate <=> D-Fructose 6-phosphate (R13199, EC 5.3.1.9). Catalysed by glucose-6-phosphate isomerase: pgi (BDGGKGIB_02270).
3) D-Fructose 6-phosphate => D-Fructose 1,6-bisphosphate. ATP + D-Fructose 6-phosphate <=> ADP + D-Fructose 1,6-bisphosphate (R00756, EC 2.7.1.11). Catalysed by ATP-dependent phosphofructokinase / diphosphate-dependent phosphofructokinase: pfp (BDGGKGIB_03330).
4) D-Fructose 1,6-bisphosphate <=> Glycerone phosphate + D-Glyceraldehyde 3-phosphate (R01068, EC 4.1.2.13). Catalysed by fructose-bisphosphate aldolase, class II: fda (BDGGKGIB_04112); fructose-bisphosphate aldolase, class I: fbaB (BDGGKGIB_00275).
5) Glycerone phosphate <=> D-Glyceraldehyde 3-phosphate. D-Glyceraldehyde 3-phosphate <=> Glycerone phosphate (R01015, EC 5.3.1.1). Catalysed by triosephosphate isomerase (TIM): tpiA (BDGGKGIB_00848).
6) D-Glyceraldehyde 3-phosphate <=> 3-Phospho-D-glyceroyl phosphate. D-Glyceraldehyde 3-phosphate + Orthophosphate + NAD+ <=> 3-Phospho-D-glyceroyl phosphate + NADH + H+ (R01061, EC 1.2.1.12, 1.2.1.59). Catalysed by glyceraldehyde 3-phosphate dehydrogenase (phosphorylating): gap1 (BDGGKGIB_01614); glyceraldehyde-3-phosphate dehydrogenase (NAD(P)+) (phosphorylating): gap2 (BDGGKGIB_01000). Alternatively: D-Glyceraldehyde 3-phosphate + Orthophosphate + NADP+ <=> 3-Phospho-D-glyceroyl phosphate + NADPH + H+ (R01063, EC 1.2.1.59). Catalysed by glyceraldehyde-3-phosphate dehydrogenase (NAD(P)+) (phosphorylating): gap2.
7) 3-Phospho-D-glyceroyl phosphate <=> 3-Phospho-D-glycerate. ATP + 3-Phospho-D-glycerate <=> ADP + 3-Phospho-D-glyceroyl phosphate (R01512, EC 2.7.2.3). Catalysed by phosphoglycerate kinase: pgk (BDGGKGIB_02846).
8) 3-Phospho-D-glycerate <=> 2-Phospho-D-glycerate. 2-Phospho-D-glycerate <=> 3-Phospho-D-glycerate (R01518, EC 5.4.2.12). Catalysed by 2,3-bisphosphoglycerate-independent phosphoglycerate mutase: gpmI (BDGGKGIB_02657).
9) 2-Phospho-D-glycerate <=> Phosphoenolpyruvate. 2-Phospho-D-glycerate <=> Phosphoenolpyruvate + H2O (R00658, EC 4.2.1.11). Catalysed by enolase 1/2/3: eno (BDGGKGIB_03286).
10) Phosphoenolpyruvate => Pyruvate. ATP + Pyruvate <=> ADP + Phosphoenolpyruvate (R00200, EC 2.7.1.40). Catalysed by pyruvate kinase: pyk (BDGGKGIB_00663).

Pyruvate oxidation, pyruvate => acetyl-CoA (module M00307, complete in this genome)
1) Pyruvate + Thiamin diphosphate => 2-(alpha-Hydroxyethyl)thiamine diphosphate. Pyruvate + Thiamin diphosphate <=> 2-(alpha-Hydroxyethyl)thiamine diphosphate + CO2 (R00014, EC 1.2.4.1). Catalysed by pyruvate dehydrogenase E1 component subunit alpha: acoA (BDGGKGIB_04079); pyruvate dehydrogenase E1 component subunit beta: bfmBAB (BDGGKGIB_00373).
2) 2-(alpha-Hydroxyethyl)thiamine diphosphate + Enzyme N6-(lipoyl)lysine <=> [Dihydrolipoyllysine-residue acetyltransferase] S-acetyldihydrolipoyllysine + Thiamin diphosphate (R03270, EC 1.2.4.1). Catalysed by pyruvate dehydrogenase E1 component subunit alpha: acoA; pyruvate dehydrogenase E1 component subunit beta: bfmBAB.
3) [Dihydrolipoyllysine-residue acetyltransferase] S-acetyldihydrolipoyllysine <=> Acetyl-CoA + Enzyme N6-(dihydrolipoyl)lysine. Acetyl-CoA + Enzyme N6-(dihydrolipoyl)lysine <=> CoA + [Dihydrolipoyllysine-residue acetyltransferase] S-acetyldihydrolipoyllysine (R02569, EC 2.3.1.12). Catalysed by pyruvate dehydrogenase E2 component (dihydrolipoyllysine-residue acetyltransferase): pdhC (BDGGKGIB_03274).
  Alternative to steps 1-3: Pyruvate => Acetyl-CoA. Pyruvate + CoA + NAD+ <=> Acetyl-CoA + CO2 + NADH + H+ (R00209, EC 1.2.1.104). Catalysed by pyruvate dehydrogenase E1 component subunit alpha: acoA; pyruvate dehydrogenase E1 component subunit beta: bfmBAB; dihydrolipoyl dehydrogenase: lpdA (BDGGKGIB_00291); pyruvate dehydrogenase E2 component (dihydrolipoyllysine-residue acetyltransferase): pdhC. Alternatively: 2 Reduced ferredoxin + Acetyl-CoA + CO2 + 2 H+ <=> 2 Oxidized ferredoxin + Pyruvate + CoA (R01196, EC 1.2.7.1). Catalysed by pyruvate-ferredoxin/flavodoxin oxidoreductase: nifJ (BDGGKGIB_04286). Alternatively: Pyruvate + CoA + Oxidized flavodoxin <=> Acetyl-CoA + CO2 + Reduced flavodoxin (R10866, EC 1.2.8.1). Catalysed by pyruvate-ferredoxin/flavodoxin oxidoreductase: nifJ.
4) Enzyme N6-(dihydrolipoyl)lysine <=> Enzyme N6-(lipoyl)lysine. Enzyme N6-(dihydrolipoyl)lysine + NAD+ <=> Enzyme N6-(lipoyl)lysine + NADH + H+ (R07618, EC 1.8.1.4). Catalysed by dihydrolipoyl dehydrogenase: lpdA.

Further reactions
  D-Fructose 1,6-bisphosphate => D-Fructose 6-phosphate. D-Fructose 1,6-bisphosphate + H2O <=> D-Fructose 6-phosphate + Orthophosphate (R00762, EC 3.1.3.11). Catalysed by fructose-1,6-bisphosphatase I: fbp_2 (BDGGKGIB_00888); fructose-1,6-bisphosphatase II / sedoheptulose-1,7-bisphosphatase: BDGGKGIB_02279.
  beta-D-Glucose => beta-D-Glucose 6-phosphate. ATP + beta-D-Glucose <=> ADP + beta-D-Glucose 6-phosphate (R01600, EC 2.7.1.2). Catalysed by glucokinase: glk; glucokinase: glkA_1, glkA_2.
  beta-D-Glucose => beta-D-Glucose 6-phosphate. Polyphosphate + beta-D-Glucose <=> Polyphosphate + beta-D-Glucose 6-phosphate (R02187, EC 2.7.1.63). Catalysed by polyphosphate glucokinase: ppgK.
  alpha-D-Glucose 6-phosphate <=> beta-D-Glucose 6-phosphate (R02739, EC 5.3.1.9). Catalysed by glucose-6-phosphate isomerase: pgi.
  alpha-D-Glucose 6-phosphate <=> beta-D-Fructose 6-phosphate (R02740, EC 5.3.1.9). Catalysed by glucose-6-phosphate isomerase: pgi.
  D-Fructose 6-phosphate <=> D-Fructose 1,6-bisphosphate. Diphosphate + D-Fructose 6-phosphate <=> Orthophosphate + D-Fructose 1,6-bisphosphate (R00764, EC 2.7.1.90). Catalysed by ATP-dependent phosphofructokinase / diphosphate-dependent phosphofructokinase: pfp.
  Pyruvate <=> Phosphoenolpyruvate. ATP + Pyruvate + H2O <=> AMP + Phosphoenolpyruvate + Orthophosphate (R00199, EC 2.7.9.2). Catalysed by pyruvate, water dikinase: ppsA_1 (BDGGKGIB_00556), pigC (BDGGKGIB_01058), ppsA_2 (BDGGKGIB_01634), ppsA_3 (BDGGKGIB_02987).
  Acetate => Acetyl-CoA. ATP + Acetate + CoA <=> AMP + Diphosphate + Acetyl-CoA (R00235, EC 6.2.1.1). Catalysed by acetyl-CoA synthetase: acsA (BDGGKGIB_00723).
  Acetaldehyde <=> Acetate. Acetaldehyde + NAD+ + H2O <=> Acetate + NADH + H+ (R00710, EC 1.2.1.3). Catalysed by aldehyde dehydrogenase (NAD+): alkH (BDGGKGIB_00475), styD (BDGGKGIB_03759).
  Ethanol <=> Acetaldehyde. Ethanol + NAD+ <=> Acetaldehyde + NADH + H+ (R00754, EC 1.1.1.1). Catalysed by S-(hydroxymethyl)glutathione dehydrogenase / alcohol dehydrogenase: flhA (BDGGKGIB_02947).

Modules complete in this genome
  Glycolysis, core module involving three-carbon compounds (M00002)
  Glycolysis (Embden-Meyerhof pathway), glucose => pyruvate (M00001)
  Pyruvate oxidation, pyruvate => acetyl-CoA (M00307)
